L-tryptophan biosynthesis in Dictyoglomus turgidum DSM 6724

Class: Amino-acid biosynthesis. Proteins placed by automatic annotation (unreviewed entries).

Sub-pathway: L-tryptophan from chorismate
Step 3 of 5: phosphoribosylanthranilate isomerase (EC 5.3.1.24). Genes: trpF (Dtur_0694, B8DZP6)
  N-(5-phospho-beta-D-ribosyl)anthranilate = 1-(2-carboxyphenylamino)-1-deoxy-D-ribulose 5-phosphate [RHEA:21540]
Step 4 of 5: indole-3-glycerol-phosphate synthase (EC 4.1.1.48). Genes: Dtur_0693 (B8DZP5)
  1-(2-carboxyphenylamino)-1-deoxy-D-ribulose 5-phosphate + H(+) = (1S,2R)-1-C-(indol-3-yl)glycerol 3-phosphate + CO2 + H2O [RHEA:23476]
Step 5 of 5: tryptophan synthase (EC 4.2.1.20). Genes: trpB (Dtur_0695, B8DZP7), trpB (Dtur_1259, B8E092)
  (1S,2R)-1-C-(indol-3-yl)glycerol 3-phosphate + L-serine = D-glyceraldehyde 3-phosphate + L-tryptophan + H2O [RHEA:10532]
